# Methane metabolism - Alkalimarinus sediminis
KEGG pathway asem00680
Organism: Alkalimarinus sediminis (Prokaryotes > Bacteria > other Gammaproteobacteria > Alkalimarinus)
Derived from the reference map by orthology, which does not show that the pathway is active here.
Class: Metabolism > Energy metabolism

Methane is metabolized principally by methanotrophs and methanogens in the global carbon cycle. Methanotrophs consume methane as the only source of carbon, while methanogens produce methane as a metabolic byproduct. Methylotrophs, which are microorganisms that can obtain energy for growth by oxidizing one-carbon compounds, such as methanol and methane, are situated between methanotrophs and methanogens. Methanogens can obtain energy for growth by converting a limited number of substrates to methane under anaerobic conditions. Three types of methanogenic pathways are known: CO2 to methane, methanol to methane, and acetate to methane. Methanogens use 2-mercaptoethanesulfonate (CoM; coenzyme M) as the terminal methyl carrier in methanogenesis and have four enzymes for CoM biosynthesis. Coenzyme B-Coenzyme M heterodisulfide reductase (Hdr), requiring for the final reaction steps of methanogenic pathway, is divided into two types: cytoplasmic HdrABC in most methanogens and membrane-bound HdrED in Methanosarcina species. In methanotrophs and methyltrophs methane is oxidized to form formaldehyde, which is at the diverging point for further oxidation to CO2 for energy source and assimilation for biosynthesis. There are three pathways that convert formaldehyde to C2 or C3 compounds: serine pathway, ribulose monophosphate pathway, and xylulose monophosphate pathway. The first two pathways are found in prokaryotes and the third is found in yeast. As a special case of methylotrophs, various amines can be used as carbon sources in trimethylamine metabolism.

Serine biosynthesis, glycerate-3P => serine (module M00020, complete in this genome)
Step 1: 3-Phospho-D-glycerate => 3-Phosphonooxypyruvate. 3-Phospho-D-glycerate + NAD+ <=> 3-Phosphonooxypyruvate + NADH + H+ (R01513, EC 1.1.1.95). Catalysed by D-3-phosphoglycerate dehydrogenase / 2-oxoglutarate reductase: serA (NNL22_11590).
Step 2: 3-Phosphonooxypyruvate => O-Phospho-L-serine. O-Phospho-L-serine + 2-Oxoglutarate <=> 3-Phosphonooxypyruvate + L-Glutamate (R04173, EC 2.6.1.52). Catalysed by phosphoserine aminotransferase: NNL22_00910, serC (NNL22_08850).
Step 3: O-Phospho-L-serine => L-Serine. O-Phospho-L-serine + H2O <=> L-Serine + Orthophosphate (R00582, EC 3.1.3.3). Catalysed by phosphoserine phosphatase: serB (NNL22_13920); phosphoserine / homoserine phosphotransferase: thrH (NNL22_05445).

Formaldehyde assimilation, ribulose monophosphate pathway (module M00345, partly present)
Step 1: D-Ribulose 5-phosphate + Formaldehyde => D-arabino-Hex-3-ulose 6-phosphate. Reaction R05338. No gene is listed for this step.
Step 2: D-arabino-Hex-3-ulose 6-phosphate => D-Fructose 6-phosphate. Reaction R05339. No gene is listed for this step.
Step 3: D-Fructose 6-phosphate => D-Fructose 1,6-bisphosphate. ATP + D-Fructose 6-phosphate <=> ADP + D-Fructose 1,6-bisphosphate (R00756, EC 2.7.1.11). Catalysed by ATP-dependent phosphofructokinase / diphosphate-dependent phosphofructokinase: NNL22_11895.
Step 4: D-Fructose 1,6-bisphosphate <=> D-Glyceraldehyde 3-phosphate. D-Fructose 1,6-bisphosphate <=> Glycerone phosphate + D-Glyceraldehyde 3-phosphate (R01068, EC 4.1.2.13). Catalysed by fructose-bisphosphate aldolase, class I: NNL22_10925; fructose-bisphosphate aldolase, class II: fba (NNL22_11665).

Further reactions
- Glycine => L-Serine. 5,10-Methylenetetrahydrofolate + Glycine + H2O <=> Tetrahydrofolate + L-Serine (R00945, EC 2.1.2.1). Catalysed by glycine hydroxymethyltransferase: NNL22_12885.
- Hydroxypyruvate => D-Glycerate. D-Glycerate + NAD+ <=> Hydroxypyruvate + NADH + H+ (R01388, EC 1.1.1.29). Catalysed by glycerate dehydrogenase: NNL22_11805.
- 2-Phospho-D-glycerate <=> Phosphoenolpyruvate. 2-Phospho-D-glycerate <=> Phosphoenolpyruvate + H2O (R00658, EC 4.2.1.11). Catalysed by enolase 1/2/3: eno (NNL22_03245).
- Phosphoenolpyruvate => Oxaloacetate. Orthophosphate + Oxaloacetate <=> H2O + Phosphoenolpyruvate + CO2 (R00345, EC 4.1.1.31). Catalysed by phosphoenolpyruvate carboxylase: ppc (NNL22_02890).
- Acetate <=> Acetyl phosphate. ATP + Acetate <=> ADP + Acetyl phosphate (R00315, EC 2.7.2.1). Catalysed by acetate kinase: NNL22_04790.
- Acetyl phosphate <=> Acetyl-CoA. Acetyl-CoA + Orthophosphate <=> CoA + Acetyl phosphate (R00230, EC 2.3.1.8). Catalysed by phosphate acetyltransferase: pta (NNL22_04785).
- Acetate <=> Acetyl-CoA. ATP + Acetate + CoA <=> AMP + Diphosphate + Acetyl-CoA (R00235, EC 6.2.1.1). Catalysed by acetyl-CoA synthetase: acs (NNL22_02990).
- L-Serine => 5,10-Methylenetetrahydromethanopterin. L-Serine + 5,6,7,8-Tetrahydromethanopterin <=> 5,10-Methylenetetrahydromethanopterin + Glycine + H2O (R09099, EC 2.1.2.1). Catalysed by glycine hydroxymethyltransferase: NNL22_12885.
- 2-Phospho-D-glycerate <=> 3-Phospho-D-glycerate (R01518, EC 5.4.2.12). Catalysed by 2,3-bisphosphoglycerate-independent phosphoglycerate mutase: gpmM (NNL22_02420).
- Pyruvate => Phosphoenolpyruvate. ATP + Pyruvate + H2O <=> AMP + Phosphoenolpyruvate + Orthophosphate (R00199, EC 2.7.9.2). Catalysed by pyruvate, water dikinase: ppsA (NNL22_07905).
- S-(Hydroxymethyl)glutathione => S-Formylglutathione. S-(Hydroxymethyl)glutathione + NAD+ <=> S-Formylglutathione + NADH + H+ (R06983, EC 1.1.1.284). Catalysed by S-(hydroxymethyl)glutathione dehydrogenase / alcohol dehydrogenase: NNL22_06930.
- S-Formylglutathione => Formate. S-Formylglutathione + H2O <=> Formate + Glutathione (R00527, EC 3.1.2.12). Catalysed by S-formylglutathione hydrolase: fghA (NNL22_06925).

Modules complete in this genome
- Serine biosynthesis, glycerate-3P => serine (M00020)
